EMBL GEMs Succinimonas amylolytica DSM 2873: Glycine and Serine Metabolism
Organism: Succinimonas amylolytica DSM 2873
7 reactions and 6 genes.
The model file names no subsystems; reactions are grouped by the subsystem or pathway that their identifiers have in BiGG, VMH, KEGG or MetaCyc, so a group may be only a fragment of its pathway.

1. Glycerate kinase, EC 2.7.1.31
   ATP + (R)-Glycerate => D-Glycerate 2-phosphate + ADP + H+  (cytosol)
   Genes: WP_019003271.1

2. Phosphoglycerate dehydrogenase, EC 1.1.1.95
   3-Phospho-D-glycerate + NAD+ => 3-Phosphohydroxypyruvate + H+ + NADH  (cytosol)

3. Phosphoserine transaminase, EC 2.6.1.52
   3-Phosphohydroxypyruvate + L-Glutamate => 2-Oxoglutarate + O-Phospho-L-serine  (cytosol)
   Genes: WP_026297830.1

4. Phosphoserine phosphatase (L-serine), EC 3.1.3.3
   H2O + O-Phospho-L-serine => Phosphate + L-Serine  (cytosol)
   Genes: WP_019002145.1 or WP_019003511.1

5. Glycine hydroxymethyltransferase, reversible, EC 2.1.2.1
   L-Serine + 5,6,7,8-Tetrahydrofolate <=> Glycine + H2O + 5,10-Methylenetetrahydrofolate  (cytosol)
   Genes: WP_019000400.1

6. Glycine C-acetyltransferase, EC 2.3.1.37
   Acetyl-CoA + Glycine <=> L-2-Amino-3-oxobutanoate + CoA  (cytosol)

7. L-serine deaminase, EC 4.3.1.19
   L-Serine => Ammonium + Pyruvate  (cytosol)
   Genes: WP_026297698.1